# Ascorbate and aldarate metabolism - Nocardioides euryhalodurans
KEGG pathway noy00053
Organism: Nocardioides euryhalodurans (Prokaryotes > Bacteria > Actinomycetota > Nocardioides)
Genes are placed on KEGG's reference pathway by orthology. The organism may not use every step.
Class: Metabolism > Carbohydrate metabolism

Reactions:
UDP-glucose => UDP-glucuronate. UDP-glucose + H2O + 2 NAD+ <=> UDP-glucuronate + 2 NADH + 2 H+ (R00286, EC 1.1.1.22). Catalysed by UDPglucose 6-dehydrogenase: EXE57_14665.
D-Glucuronolactone <=> D-Glucarate. D-Glucuronolactone + NAD+ + 2 H2O <=> D-Glucarate + NADH + H+ (R02957, EC 1.2.1.3). Catalysed by aldehyde dehydrogenase (NAD+): EXE57_07055.
2,5-Dioxopentanoate <=> 2-Oxoglutarate. 2,5-Dioxopentanoate + NADP+ + H2O <=> 2-Oxoglutarate + NADPH + H+ (R00264, EC 1.2.1.26, 1.2.1.3). Catalysed by aldehyde dehydrogenase (NAD+): EXE57_07055; 2,5-dioxopentanoate dehydrogenase: EXE57_13790.
D-Galacturonate => D-Galactaro-1,5-lactone. D-Galacturonate + NAD+ <=> D-Galactaro-1,5-lactone + NADH + H+ (R10841, EC 1.1.1.203). Catalysed by uronate dehydrogenase: EXE57_07010.
2-Dehydro-3-deoxy-D-xylonate <=> 2,5-Dioxopentanoate. 2-Dehydro-3-deoxy-D-xylonate <=> 2,5-Dioxopentanoate + H2O (R09186, EC 4.2.1.141). Catalysed by 2-dehydro-3-deoxy-D-arabinonate dehydratase: EXE57_11600.
